Glycine biosynthesis in Corynebacterium ureicelerivorans

Class: Amino-acid biosynthesis. Proteins placed by automatic annotation (unreviewed entries).

Sub-pathway: glycine from L-serine
Step 1 of 1: glycine hydroxymethyltransferase (EC 2.1.2.1). Genes: glyA (CUREI_04205, A0A077HPN8)
  (6R)-5,10-methylene-5,6,7,8-tetrahydrofolate + glycine + H2O = (6S)-5,6,7,8-tetrahydrofolate + L-serine [RHEA:15481]
